A KEGG organism pathway
Organism: Sphingomonas piscis (Prokaryotes > Bacteria > Alphaproteobacteria > Sphingomonas)
The steps and any description are KEGG's general ones. This genome's genes are matched to them by orthology.

[Reaction sequence 1]
1. Oxaloacetate => Phosphoenolpyruvate. ATP + Oxaloacetate <=> ADP + Phosphoenolpyruvate + CO2 (R00341, EC 4.1.1.49). Catalysed by phosphoenolpyruvate carboxykinase (ATP): G7077_13610.
2. Phosphoenolpyruvate <=> 2-Phospho-D-glycerate. 2-Phospho-D-glycerate <=> Phosphoenolpyruvate + H2O (R00658, EC 4.2.1.11). Catalysed by enolase 1/2/3: eno (G7077_00535).
3. 2-Phospho-D-glycerate <=> 3-Phospho-D-glycerate (R01518, EC 5.4.2.11). Catalysed by 2,3-bisphosphoglycerate-dependent phosphoglycerate mutase: gpmA (G7077_08015).
4. 3-Phospho-D-glycerate <=> 3-Phospho-D-glyceroyl phosphate. ATP + 3-Phospho-D-glycerate <=> ADP + 3-Phospho-D-glyceroyl phosphate (R01512, EC 2.7.2.3). Catalysed by phosphoglycerate kinase: G7077_13295.
5. 3-Phospho-D-glyceroyl phosphate <=> D-Glyceraldehyde 3-phosphate. D-Glyceraldehyde 3-phosphate + Orthophosphate + NAD+ <=> 3-Phospho-D-glyceroyl phosphate + NADH + H+ (R01061, EC 1.2.1.12). Catalysed by glyceraldehyde 3-phosphate dehydrogenase (phosphorylating): gap (G7077_13290).
6. D-Glyceraldehyde 3-phosphate <=> Glycerone phosphate (R01015, EC 5.3.1.1). Catalysed by triosephosphate isomerase (TIM): G7077_13510.
7. Glycerone phosphate + D-Glyceraldehyde 3-phosphate <=> D-Fructose 1,6-bisphosphate. D-Fructose 1,6-bisphosphate <=> Glycerone phosphate + D-Glyceraldehyde 3-phosphate (R01068, EC 4.1.2.13). Catalysed by fructose-bisphosphate aldolase, class I: G7077_13300.
8. D-Fructose 1,6-bisphosphate => D-Fructose 6-phosphate. D-Fructose 1,6-bisphosphate + H2O <=> D-Fructose 6-phosphate + Orthophosphate (R00762, EC 3.1.3.11). Catalysed by fructose-1,6-bisphosphatase II / sedoheptulose-1,7-bisphosphatase: glpX (G7077_05845).

[Reaction sequence 2]
1. Pyruvate + Thiamin diphosphate => 2-(alpha-Hydroxyethyl)thiamine diphosphate. Pyruvate + Thiamin diphosphate <=> 2-(alpha-Hydroxyethyl)thiamine diphosphate + CO2 (R00014, EC 1.2.4.1). Catalysed by pyruvate dehydrogenase E1 component subunit alpha: pdhA (G7077_00525); pyruvate dehydrogenase E1 component subunit beta: G7077_00520.
2. 2-(alpha-Hydroxyethyl)thiamine diphosphate + Enzyme N6-(lipoyl)lysine <=> [Dihydrolipoyllysine-residue acetyltransferase] S-acetyldihydrolipoyllysine + Thiamin diphosphate (R03270, EC 1.2.4.1). Catalysed by pyruvate dehydrogenase E1 component subunit alpha: pdhA; pyruvate dehydrogenase E1 component subunit beta: G7077_00520.
3. [Dihydrolipoyllysine-residue acetyltransferase] S-acetyldihydrolipoyllysine <=> Acetyl-CoA + Enzyme N6-(dihydrolipoyl)lysine. Acetyl-CoA + Enzyme N6-(dihydrolipoyl)lysine <=> CoA + [Dihydrolipoyllysine-residue acetyltransferase] S-acetyldihydrolipoyllysine (R02569, EC 2.3.1.12). Catalysed by pyruvate dehydrogenase E2 component (dihydrolipoyllysine-residue acetyltransferase): G7077_10595.
* Alternative to steps 1-3: Pyruvate => Acetyl-CoA. Pyruvate + CoA + NAD+ <=> Acetyl-CoA + CO2 + NADH + H+ (R00209, EC 1.2.1.104). Catalysed by pyruvate dehydrogenase E1 component subunit alpha: pdhA; pyruvate dehydrogenase E1 component subunit beta: G7077_00520; dihydrolipoyl dehydrogenase: lpdA (G7077_10470), lpdA (G7077_10605); pyruvate dehydrogenase E2 component (dihydrolipoyllysine-residue acetyltransferase): G7077_10595. Alternatively: 2 Reduced ferredoxin + Acetyl-CoA + CO2 + 2 H+ <=> 2 Oxidized ferredoxin + Pyruvate + CoA (R01196, EC 1.2.7.11). Catalysed by 2-oxoglutarate/2-oxoacid ferredoxin oxidoreductase subunit alpha: G7077_02570; 2-oxoglutarate/2-oxoacid ferredoxin oxidoreductase subunit beta: G7077_02565.
4. Enzyme N6-(dihydrolipoyl)lysine <=> Enzyme N6-(lipoyl)lysine. Enzyme N6-(dihydrolipoyl)lysine + NAD+ <=> Enzyme N6-(lipoyl)lysine + NADH + H+ (R07618, EC 1.8.1.4). Catalysed by dihydrolipoyl dehydrogenase: lpdA.

[Reaction sequence 3 (genes listed for only part of it)]
1. alpha-D-Glucose => alpha-D-Glucose 6-phosphate. ATP + alpha-D-Glucose <=> ADP + alpha-D-Glucose 6-phosphate (R01786, EC 2.7.1.2). Catalysed by glucokinase: glk (G7077_04600), G7077_08095, G7077_10465.
2. alpha-D-Glucose 6-phosphate <=> D-Fructose 6-phosphate (R13199, EC 5.3.1.9). Catalysed by glucose-6-phosphate isomerase: pgi (G7077_11990).
3. D-Fructose 6-phosphate => D-Fructose 1,6-bisphosphate. Reaction R00756 or R05805. No gene is listed for this step.
4. D-Fructose 1,6-bisphosphate <=> Glycerone phosphate + D-Glyceraldehyde 3-phosphate. Reaction R01068 (G7077_13300), as in step 7 of reaction sequence 1.
5. Glycerone phosphate <=> D-Glyceraldehyde 3-phosphate. Reaction R01015 (G7077_13510), as in step 6 of reaction sequence 1.
6. D-Glyceraldehyde 3-phosphate <=> 3-Phospho-D-glyceroyl phosphate. Reaction R01061 (gap), as in step 5 of reaction sequence 1.
7. 3-Phospho-D-glyceroyl phosphate <=> 3-Phospho-D-glycerate. Reaction R01512 (G7077_13295), as in step 4 of reaction sequence 1.
8. 3-Phospho-D-glycerate <=> 2-Phospho-D-glycerate. Reaction R01518 (gpmA), as in step 3 of reaction sequence 1.
9. 2-Phospho-D-glycerate <=> Phosphoenolpyruvate. Reaction R00658 (eno), as in step 2 of reaction sequence 1.
10. Phosphoenolpyruvate => Pyruvate. ATP + Pyruvate <=> ADP + Phosphoenolpyruvate (R00200, EC 2.7.1.40). Catalysed by pyruvate kinase: pyk (G7077_08280).

[Further reactions]
* alpha-D-Glucose <=> beta-D-Glucose (R01602, EC 5.1.3.3). Catalysed by aldose 1-epimerase: G7077_04035, G7077_08490.
* beta-D-Glucose => beta-D-Glucose 6-phosphate. ATP + beta-D-Glucose <=> ADP + beta-D-Glucose 6-phosphate (R01600, EC 2.7.1.2). Catalysed by glucokinase: glk, G7077_08095, G7077_10465.
* alpha-D-Glucose 6-phosphate <=> beta-D-Glucose 6-phosphate (R02739, EC 5.3.1.9). Catalysed by glucose-6-phosphate isomerase: pgi.
* alpha-D-Glucose 6-phosphate <=> beta-D-Fructose 6-phosphate (R02740, EC 5.3.1.9). Catalysed by glucose-6-phosphate isomerase: pgi.
* Acetate => Acetyl-CoA. ATP + Acetate + CoA <=> AMP + Diphosphate + Acetyl-CoA (R00235, EC 6.2.1.1). Catalysed by acetyl-CoA synthetase: acs (G7077_09945).
* Ethanol <=> Acetaldehyde. Ethanol + NADP+ <=> Acetaldehyde + NADPH + H+ (R00746, EC 1.1.1.2). Catalysed by alcohol dehydrogenase (NADP+): G7077_05620, G7077_10630.
* Ethanol <=> Acetaldehyde. Ethanol + NAD+ <=> Acetaldehyde + NADH + H+ (R00754, EC 1.1.1.1). Catalysed by S-(hydroxymethyl)glutathione dehydrogenase / alcohol dehydrogenase: G7077_05890.

Name of this pathway: Glycolysis / Gluconeogenesis - Sphingomonas piscis
KEGG pathway spii00010
Class: Metabolism > Carbohydrate metabolism

[Modules complete in this genome]
* Glycolysis, core module involving three-carbon compounds (M00002)
* Gluconeogenesis, oxaloacetate => fructose-6P (M00003)
* Pyruvate oxidation, pyruvate => acetyl-CoA (M00307)
